Oxidative phosphorylation - Candidatus Rickettsiella viridis
KEGG pathway rvi00190
Organism: Candidatus Rickettsiella viridis (Prokaryotes > Bacteria > other Gammaproteobacteria > Rickettsiella)
Derived from the reference map by orthology, which does not show that the pathway is active here.
Class: Metabolism > Energy metabolism

## Reactions
- Succinate + Quinone => Fumarate + Hydroquinone. Quinone + Succinate <=> Hydroquinone + Fumarate (R02164, EC 1.3.5.1). Catalysed by succinate dehydrogenase flavoprotein subunit: sdhA (RVIR1_06770); succinate dehydrogenase iron-sulfur subunit: sdhB (RVIR1_06780); succinate dehydrogenase membrane anchor subunit: sdhD (RVIR1_06760).
- Ubiquinone + NADH + H+ => Ubiquinol + NAD+. Ubiquinone + NADH + H+ + 4 H+ <=> Ubiquinol + NAD+ + 4 H+ (R11945, EC 7.1.1.2). Catalysed by NADH-quinone oxidoreductase subunit A: nuoA (RVIR1_08380); NADH-quinone oxidoreductase subunit B: nuoB (RVIR1_08370); NADH-quinone oxidoreductase subunit C: nuoC (RVIR1_08360); NADH-quinone oxidoreductase subunit D: nuoD (RVIR1_08350); NADH-quinone oxidoreductase subunit E: nuoE (RVIR1_08340); NADH-quinone oxidoreductase subunit F: nuoF (RVIR1_08330); NADH-quinone oxidoreductase subunit G: nuoG (RVIR1_08320); NADH-quinone oxidoreductase subunit H: nuoH (RVIR1_08310); NADH-quinone oxidoreductase subunit I: nuoI (RVIR1_08300); NADH-quinone oxidoreductase subunit J: nuoJ (RVIR1_08290); NADH-quinone oxidoreductase subunit K: nuoK (RVIR1_08280); NADH-quinone oxidoreductase subunit L: nuoL (RVIR1_08270); NADH-quinone oxidoreductase subunit M: nuoM (RVIR1_08260); NADH-quinone oxidoreductase subunit N: nuoN (RVIR1_08250).

## Other genes on the map
- qxtA (RVIR1_01310): cytochrome bd-I oxidase subunit I [K00425; EC 7.1.1.7]
- qxtB (RVIR1_01320): cytochrome d ubiquinol oxidase subunit II [K00426; EC 7.1.1.7]
- atpA (RVIR1_00390): ATP synthase subunit alpha [K02111; EC 7.1.2.2, 7.2.2.1]
- atpD (RVIR1_00410): ATP synthase subunit beta [K02112; EC 7.1.2.2, 7.2.2.1]
- atpG (RVIR1_00400): ATP synthase gamma chain [K02115]
- atpH (RVIR1_00380): ATP synthase subunit delta [K02113]
- atpC (RVIR1_00420): ATP synthase epsilon chain [K02114]
- atpB (RVIR1_00350): ATP synthase subunit a [K02108]
- atpF (RVIR1_00370): ATP synthase subunit b [K02109]
- atpE (RVIR1_00360): ATP synthase C chain [K02110]
- ppa (RVIR1_12410): inorganic pyrophosphatase [K01507; EC 3.6.1.1]

## Modules complete in this genome
- NADH:quinone oxidoreductase, prokaryotes (M00144)
- F-type ATPase, prokaryotes and chloroplasts (M00157)
